Phosphatidylethanolamine biosynthesis in Todus mexicanus

Class: Phospholipid metabolism. Proteins placed by automatic annotation (unreviewed entries).

Other members. Genes: Pisd (TODMEX_R04818, A0A851DA86), Pcyt2 (TODMEX_R00928, A0A851DRY6)
